Cobalamine/B12 biosynthesis in Halolamina sp. CBA1230

Genome GCF_002025255.2 (Euryarchaeota); 1 of 24 orthologous groups present.

- PduO, Cob(II)alamin adenosyltransferase (COG2096; EC 2.5.1.17): B4589_RS11630 (WP_079234429.1, 179 aa)
  (1) 2 cob(II)alamin + reduced [electron-transfer flavoprotein] + 2 ATP = 2 adenosylcob(III)alamin + 2 triphosphate + oxidized [electron-transfer flavoprotein] + 3 H(+). (2) 2 cob(II)yrinate a,c diamide + reduced [electron-transfer flavoprotein] + 2 ATP = 2 adenosylcob(III)yrinate a,c-diamide + 2 triphosphate + oxidized [electron-transfer flavoprotein] + 3 H(+)
Not found in this genome: CysG (COG0007), CobF (COG2243), CobJ (COG1010), CobM (COG2875), CobK (COG2099), CobL (COG2241), CobL (COG2242), CobH (COG2082), CobB (COG1797), CobN (COG1429), CobT2 (COG4547), BtuR (COG2109), CobQ (COG1492), CbiB (COG1270), CobY (COG2266), CobU (COG2087), CobS (COG0368), CbiK (COG4822), SirB (COG2138), CbiG (COG2073), CbiD (COG1903), CobT (COG2038), CbiZ (COG1865)
